AGORA2 Paeniclostridium sordellii JGS445: Cell wall biosynthesis
Organism: Paeniclostridium sordellii JGS445
36 reactions and 21 genes.
Reactions are grouped by the subsystem they have in other AGORA2 strains.

reaction | equation | compartment | EC | gene rule | PMID
CDPGLYCGPT: CDP-glycerol polyglycerophosphate glycerophosphotransferase | N-Acetyl-beta-D-mannosaminyl-1,4-N-acetyl-D- glucosaminyldiphosphoundecaprenol + 45 CDPglycerol ⇌ 45 CMP + 45 proton + Prenol-45n teichoic acid | cytoplasm | - | - | -
ALAPGPL: D-alanine-polyphosphoribitol ligase | 45 D-alanine + 45 ATP + Prenol-45n teichoic acid → 45 AMP + 45 Water + 45 Diphosphate + Prenol-45n teichoic acid-alanine substituted | cytoplasm | - | Paeniclostridium_sordellii_JGS445__.RAST.CDS.360 and Paeniclostridium_sordellii_JGS445__.RAST.CDS.359 and Paeniclostridium_sordellii_JGS445__.RAST.CDS.358 and Paeniclostridium_sordellii_JGS445__.RAST.CDS.356 | -
TECAAE: Teichoic acid D-alanine substituted export | Peptidoglycan polymer (n-1 subunits) + Prenol-45n teichoic acid-alanine substituted ⇌ glycerol teichoic acid (n=45), linked, D-ala substituted + Undecaprenyl phosphate | cytoplasm | - | - | -
ACGAMT: UDP-N-acetylglucosamine:undecaprenylphosphate N-acetylglucosamine -1-phosphate transferase | UDP-N-acetyl-alpha-D-glucosamine(2-) + Undecaprenyl phosphate → UMP + Undecaprenyl diphospho N-acetyl-glucosamine | cytoplasm | 2.7.8.33 | - | -
TECA4S: Minor teichoic acid synthesis (n=30) | Water + 30 UDP-N-acetyl-D-galactosamine(2-) + 30 UDPglucose ⇌ minor teichoic acid (acetylgalactosamine glucose phosphate, n=30) + 30 UDP + 30 UMP | cytoplasm | - | - | -
TEICH45: teichuronic acid n=45 unlinked GalNAc-GlcA repeated | 45 UDP-N-acetyl-D-galactosamine(2-) + 45 UDP-D-glucuronate ⇌ 45 proton + teichuronic acid (GlcA + GalNac, 45 repeating unit) + 45 UDP + 45 UMP | cytoplasm | - | unknown genes and Paeniclostridium_sordellii_JGS445__.RAST.CDS.2679 and unknown gene | -
PAPPT2: phospho-N-acetylmuramoyl-pentapeptide-transferase (gamma-glutamate) | UDP-N-acetylmuramoyl-L-alanyl-gamma-D-glutamyl-L-lysyl-D-alanyl-D-alanine + Undecaprenyl phosphate → Undecaprenyl-diphospho-N-acetylmuramoyl-L-alanyl-gamma-D-glutamyl-L-lysyl-D-alanyl-D-alanine + UMP | cytoplasm | 2.7.8.13 | Paeniclostridium_sordellii_JGS445__.RAST.CDS.2622 | -
UAGPT2: UDP-N-acetylglucosamine-N-acetylmuramyl-(pentapeptide)pyrophosphoryl-undecaprenol N-acetylglucosamine transferase | Undecaprenyl-diphospho-N-acetylmuramoyl-L-alanyl-gamma-D-glutamyl-L-lysyl-D-alanyl-D-alanine + UDP-N-acetyl-alpha-D-glucosamine(2-) → proton + Undecaprenyl-diphospho-N-acetylmuramoyl-(N-acetylglucosamine)-L-alanyl-gamma-D-glutamyl-L-lysyl-D-alanyl-D-alanine + UDP | cytoplasm | 2.4.1.227 | Paeniclostridium_sordellii_JGS445__.RAST.CDS.2619 | -
PAPPT3: phospho-N-acetylmuramoyl-pentapeptide-transferase (meso-2,6-diaminopimelate) | Undecaprenyl phosphate + UDP-N-acetylmuramoyl-L-alanyl-D-glutamyl-meso-2,6-diaminopimeloyl-D-alanyl-D-alanine → Undecaprenyl-diphospho-N-acetylmuramoyl-L-alanyl-D-glutamyl-meso-2,6-diaminopimeloyl-D-alanyl-D-alanine + UMP | cytoplasm | 2.7.8.13 | Paeniclostridium_sordellii_JGS445__.RAST.CDS.2622 | -
UAGPT3: UDP-N-acetylglucosamine-N-acetylmuramyl-(pentapeptide)pyrophosphoryl-undecaprenol N-acetylglucosamine transferase | UDP-N-acetyl-alpha-D-glucosamine(2-) + Undecaprenyl-diphospho-N-acetylmuramoyl-L-alanyl-D-glutamyl-meso-2,6-diaminopimeloyl-D-alanyl-D-alanine → proton + Undecaprenyl-diphospho-N-acetylmuramoyl-(N-acetylglucosamine)-L-ala-D-glu-meso-2,6-diaminopimeloyl-D-ala-D-ala + UDP | cytoplasm | 2.4.1.227 | Paeniclostridium_sordellii_JGS445__.RAST.CDS.2619 | -
PEPGLY: Peptidoglycan subunit synthesis | Peptidoglycan polymer (n-1 subunits) + proton + Undecaprenyl-diphospho-N-acetylmuramoyl-(N-acetylglucosamine)-L-ala-D-glu-meso-2,6-diaminopimeloyl-D-ala-D-ala → Peptidoglycan polymer (n subunits) + Carbon dioxide + Undecaprenyl diphosphate | cytoplasm | - | Paeniclostridium_sordellii_JGS445__.RAST.CDS.1019 or Paeniclostridium_sordellii_JGS445__.RAST.CDS.3014 or Paeniclostridium_sordellii_JGS445__.RAST.CDS.311 | -
UDCPDP: undecaprenyl-diphosphatase | Water + Undecaprenyl diphosphate → proton + hydrogenphosphate + Undecaprenyl phosphate | cytoplasm | 3.6.1.27 | Paeniclostridium_sordellii_JGS445__.RAST.CDS.415 | -
TECAGE: Teichoic acid glucose substituted export | Peptidoglycan polymer (n-1 subunits) + Prenol-45n teichoic acid-glucose substituted ⇌ glycerol teichoic acid (n=45), linked, glucose substituted + Undecaprenyl phosphate | cytoplasm | - | - | -
TECAUE: Teichoic acid unsubstituted export | Peptidoglycan polymer (n-1 subunits) + Prenol-45n teichoic acid ⇌ glycerol teichoic acid (n=45), linked, unsubstituted + Undecaprenyl phosphate | cytoplasm | - | - | -
PGPGT: Polyglycerol-phosphate alpha-glucosyltransferase | Prenol-45n teichoic acid + 45 UDPglucose ⇌ 45 proton + Prenol-45n teichoic acid-glucose substituted + 45 UDP | cytoplasm | - | - | -
G1PACT: glucosamine-1-phosphate N-acetyltransferase | Acetyl-CoA + D-Glucosamine 1-phosphate → N-Acetyl-D-glucosamine 1-phosphate + Coenzyme A + proton | cytoplasm | 2.3.1.157 | Paeniclostridium_sordellii_JGS445__.RAST.CDS.3317 and Paeniclostridium_sordellii_JGS445__.RAST.CDS.3317 | -
HBCD: 3-hydroxybutyryl-CoA dehydrogenase | 3-hydroxyadipyl-CoA + Nicotinamide adenine dinucleotide → 2 proton + Nicotinamide adenine dinucleotide - reduced + 3-Oxoadipyl-CoA | cytoplasm | 1.1.1.157 | - | -
HDG3PACT: Hexadecanoyl(palmitoyl)-glycerol-3-phosphate O-acyltransferase | Glycerol 3-phosphate + fa6coa,Iso-C16:0 CoA Isohexadecanoyl-CoA ⇌ 1-hexadecanoyl-sn-glycerol 3-phosphate + Coenzyme A | cytoplasm | - | Paeniclostridium_sordellii_JGS445__.RAST.CDS.2598 and Paeniclostridium_sordellii_JGS445__.RAST.CDS.2545 | -
PGAMT: phosphoglucosamine mutase | D-Glucosamine 1-phosphate ⇌ D-Glucosamine 6-phosphate | cytoplasm | 5.4.2.10 | Paeniclostridium_sordellii_JGS445__.RAST.CDS.3169 | -
SGAT: Stearoyl-glycerol-3-phosphate O-acyltransferase | Glycerol 3-phosphate + Stearoyl-CoA (n-C18:0CoA) → 1-octadecanoyl-sn-glycerol 3-phosphate + Coenzyme A | cytoplasm | - | Paeniclostridium_sordellii_JGS445__.RAST.CDS.2598 and Paeniclostridium_sordellii_JGS445__.RAST.CDS.2545 | -
TDG3PACT: Tetradecanoyl-CoA(myristoyl)-glycerol-3-phosphate O-acyltransferase | Glycerol 3-phosphate + Tetradecanoyl-CoA (n-C14:0CoA) ⇌ 1-tetradecanoyl-sn-glycerol 3-phosphate + Coenzyme A | cytoplasm | - | Paeniclostridium_sordellii_JGS445__.RAST.CDS.2545 and Paeniclostridium_sordellii_JGS445__.RAST.CDS.2598 | -
TECA3S140: Myristoyl-lipoteichoic acid synthesis n=24 unlinked D-alanine substituted | 24 D-alanine + 24 ATP + Myristoyllipoteichoic acid (n=24), linked, unsubstituted → 24 AMP + 24 Water + Myristoyllipoteichoic acid (n=24), linked, D-alanine substituted + 24 Diphosphate | cytoplasm | - | Paeniclostridium_sordellii_JGS445__.RAST.CDS.356 | -
TECA3S160: Palmitoyl-lipoteichoic acid synthesis n=24 unlinked D-alanine substituted | 24 D-alanine + 24 ATP + Palmitoyllipoteichoic acid (n=24), linked, unsubstituted → 24 AMP + 24 Water + Palmitoyllipoteichoic acid (n=24), linked, D-alanine substituted + 24 Diphosphate | cytoplasm | - | Paeniclostridium_sordellii_JGS445__.RAST.CDS.356 | -
TECA3S180: Stearoyl-lipoteichoic acid synthesis n=24 unlinked D-alanine substituted | 24 D-alanine + 24 ATP + Stearoyllipoteichoic acid (n=24), linked, unsubstituted → 24 AMP + 24 Water + 24 Diphosphate + Stearoyllipoteichoic acid (n=24), linked, D-alanine substituted | cytoplasm | - | Paeniclostridium_sordellii_JGS445__.RAST.CDS.356 | -
TECA3SAI15: Anteisopentadecanoyl-lipoteichoic acid synthesis n=24 unlinked D-alanine substituted | Anteisopentadecanoyllipoteichoic acid (n=24), linked, unsubstituted + 24 D-alanine + 24 ATP → Anteisopentadecanoyllipoteichoic acid (n=24), linked, D-alanine substituted + 24 AMP + 24 Water + 24 Diphosphate | cytoplasm | - | Paeniclostridium_sordellii_JGS445__.RAST.CDS.356 | -
TECA3SAI17: Anteisoheptadecanoyl-lipoteichoic acid synthesis n=24 unlinked D-alanine substituted | Anteisoheptadecanoyllipoteichoic acid (n=24), linked, unsubstituted + 24 D-alanine + 24 ATP → Anteisoheptadecanoyllipoteichoic acid (n=24), linked, D-alanine substituted + 24 AMP + 24 Water + 24 Diphosphate | cytoplasm | - | Paeniclostridium_sordellii_JGS445__.RAST.CDS.356 | -
TECA3SI14: Isotetradecanoyl-lipoteichoic acid synthesis n=24 unlinked D-alanine substituted | 24 D-alanine + 24 ATP + Isotetradecanoyllipoteichoic acid (n=24), linked, unsubstituted → 24 AMP + 24 Water + Isotetradecanoyllipoteichoic acid (n=24), linked, D-alanine substituted + 24 Diphosphate | cytoplasm | - | Paeniclostridium_sordellii_JGS445__.RAST.CDS.356 | -
TECA3SI15: Isopentadecanoyl-lipoteichoic acid synthesis n=24 unlinked D-alanine substituted | 24 D-alanine + 24 ATP + Isopentadecanoyllipoteichoic acid (n=24), linked, unsubstituted → 24 AMP + 24 Water + Isopentadecanoyllipoteichoic acid (n=24), linked, D-alanine substituted + 24 Diphosphate | cytoplasm | - | Paeniclostridium_sordellii_JGS445__.RAST.CDS.356 | -
TECA3SI16: Isohexadecanoyl-lipoteichoic acid synthesis n=24 unlinked D-alanine substituted | 24 D-alanine + 24 ATP + Isohexadecanoyllipoteichoic acid (n=24), linked, unsubstituted → 24 AMP + 24 Water + Isohexadecanoyllipoteichoic acid (n=24), linked, D-alanine substituted + 24 Diphosphate | cytoplasm | - | Paeniclostridium_sordellii_JGS445__.RAST.CDS.356 | -
TECA3SI17: Isoheptadecanoyl-lipoteichoic acid synthesis n=24 unlinked D-alanine substituted | 24 D-alanine + 24 ATP + Isoheptadecanoyllipoteichoic acid (n=24), linked, unsubstituted → 24 AMP + 24 Water + Isoheptadecanoyllipoteichoic acid (n=24), linked, D-alanine substituted + 24 Diphosphate | cytoplasm | - | Paeniclostridium_sordellii_JGS445__.RAST.CDS.356 | -
UAPGR: UDP-N-acetylenolpyruvoylglucosamine reductase | proton + Nicotinamide adenine dinucleotide phosphate - reduced + UDP-N-acetyl-3-O-(1-carboxyvinyl)-D-glucosamine → Nicotinamide adenine dinucleotide phosphate + UDP-N-acetylmuramate | cytoplasm | 1.1.1.158 | Paeniclostridium_sordellii_JGS445__.RAST.CDS.2877 | -
UAMAS: UDP-N-acetylmuramoyl-L-alanine synthetase | L-alanine + ATP + UDP-N-acetylmuramate → ADP + proton + hydrogenphosphate + UDP-N-acetylmuramoyl-L-alanine | cytoplasm | 6.3.2.8 | Paeniclostridium_sordellii_JGS445__.RAST.CDS.3314 | -
UAMAGS: UDP-N-acetylmuramoyl-L-alanyl-D-glutamate synthetase | ATP + D-Glutamate + UDP-N-acetylmuramoyl-L-alanine → ADP + proton + hydrogenphosphate + UDP-N-acetylmuramoyl-L-alanyl-D-glutamate | cytoplasm | 6.3.2.9 | Paeniclostridium_sordellii_JGS445__.RAST.CDS.2621 | -
UAAGDS: UDP-N-acetylmuramoyl-L-alanyl-D-glutamyl-meso-2,6-diaminopimelate synthetase | meso-2,6-Diaminoheptanedioate + ATP + UDP-N-acetylmuramoyl-L-alanyl-D-glutamate → ADP + proton + hydrogenphosphate + UDP-N-acetylmuramoyl-L-alanyl-D-gamma-glutamyl-meso-2,6-diaminopimelate | cytoplasm | 6.3.2.13 | Paeniclostridium_sordellii_JGS445__.RAST.CDS.2633 | -
UGMDDS: UDP-N-acetylmuramoyl-L-alanyl-D-glutamyl-meso-2,6-diaminopimeloyl-D-alanyl-D-alanine synthetase | D-Alanyl-D-alanine + ATP + UDP-N-acetylmuramoyl-L-alanyl-D-gamma-glutamyl-meso-2,6-diaminopimelate → ADP + proton + hydrogenphosphate + UDP-N-acetylmuramoyl-L-alanyl-D-glutamyl-meso-2,6-diaminopimeloyl-D-alanyl-D-alanine | cytoplasm | 6.3.2.15 | - | -
UDCPDPS: Undecaprenyl diphosphate synthase | Farnesyl diphosphate + 8 Isopentenyl diphosphate → 8 Diphosphate + Undecaprenyl diphosphate | cytoplasm | 2.5.1.31 | Paeniclostridium_sordellii_JGS445__.RAST.CDS.2666 or Paeniclostridium_sordellii_JGS445__.RAST.CDS.2227 | -

Genes: Paeniclostridium_sordellii_JGS445__.RAST.CDS.360, Paeniclostridium_sordellii_JGS445__.RAST.CDS.359, Paeniclostridium_sordellii_JGS445__.RAST.CDS.358, Paeniclostridium_sordellii_JGS445__.RAST.CDS.356, Paeniclostridium_sordellii_JGS445__.RAST.CDS.3317, Paeniclostridium_sordellii_JGS445__.RAST.CDS.2598, Paeniclostridium_sordellii_JGS445__.RAST.CDS.2545, Paeniclostridium_sordellii_JGS445__.RAST.CDS.2622, Paeniclostridium_sordellii_JGS445__.RAST.CDS.1019, Paeniclostridium_sordellii_JGS445__.RAST.CDS.3014, Paeniclostridium_sordellii_JGS445__.RAST.CDS.311, Paeniclostridium_sordellii_JGS445__.RAST.CDS.3169, Paeniclostridium_sordellii_JGS445__.RAST.CDS.2679, Paeniclostridium_sordellii_JGS445__.RAST.CDS.2633, Paeniclostridium_sordellii_JGS445__.RAST.CDS.2619, Paeniclostridium_sordellii_JGS445__.RAST.CDS.2621, Paeniclostridium_sordellii_JGS445__.RAST.CDS.3314, Paeniclostridium_sordellii_JGS445__.RAST.CDS.2877, Paeniclostridium_sordellii_JGS445__.RAST.CDS.415, Paeniclostridium_sordellii_JGS445__.RAST.CDS.2666, Paeniclostridium_sordellii_JGS445__.RAST.CDS.2227